Protein translocation > nucleus > nucleocytoplasmic transport > nuclear pore complex (NPC) > linker subcomplex
Trifolium pratense, MapMan bin assignment (PLAZA 5.0)

Identifier: 23.5.1.1.3
Parent bin: Protein translocation > nucleus > nucleocytoplasmic transport > nuclear pore complex (NPC)
Child terms with annotated genes: Protein translocation > nucleus > nucleocytoplasmic transport > nuclear pore complex (NPC) > linker subcomplex > scaffold nucleoporin (NUP93) (1); Protein translocation > nucleus > nucleocytoplasmic transport > nuclear pore complex (NPC) > linker subcomplex > scaffold nucleoporin (NUP88) (1)

Protein translocation > nucleus > nucleocytoplasmic transport > nuclear pore complex (NPC) > linker subcomplex > scaffold nucleoporin (NUP93) (1):
- TPR.G37242

Protein translocation > nucleus > nucleocytoplasmic transport > nuclear pore complex (NPC) > linker subcomplex > scaffold nucleoporin (NUP88) (1):
- TPR.G2533
